PHAs Metabolism in Immundisolibacter cernigliae TR3 2
Subsystem of EMBL GEMs Immundisolibacter cernigliae TR3 2, a genome-scale metabolic model of Immundisolibacter cernigliae TR3 2. It holds 24 reactions and 2 genes.
The model file names no subsystems; reactions are grouped by the subsystem or pathway that their identifiers have in BiGG, VMH, KEGG or MetaCyc, so a group may be only a fragment of its pathway.

reaction | equation | compartment | EC | gene rule | PMID
3 Hydroxyacyl ACPCoA Transacylase | (R)-3-Hydroxydecanoyl-[acyl-carrier protein] + CoA ⇌ Acyl carrier protein + (R)-Hydroxydecanoyl-CoA | cytosol | - | - | -
3 Hydroxyacyl ACPCoA Transacylase | (R)-3-Hydroxydodecanoyl-[acyl-carrier protein] + CoA ⇌ Acyl carrier protein + (R)-3-Hydroxydodecanoyl-CoA | cytosol | - | - | -
3 Hydroxyacyl ACPCoA Transacylase | (R)-3-Hydroxytetradecanoyl-[acyl-carrier protein] + CoA ⇌ Acyl carrier protein + (R)-3-hydroxytetradecanoyl-coa | cytosol | - | - | -
3 Hydroxyacyl ACPCoA Transacylase | (R)-3-Hydroxyhexanoyl-[acyl-carrier protein] + CoA ⇌ Acyl carrier protein + (R)-Hydroxyhexanoyl-CoA | cytosol | - | - | -
3 Hydroxyacyl ACPCoA Transacylase | (R)-3-Hydroxyoctanoyl-[acyl-carrier protein] + CoA ⇌ Acyl carrier protein + (R)-Hydroxyoctanoyl-CoA | cytosol | - | - | -
PHAPC80 | (R)-Hydroxyoctanoyl-CoA + Medium-chain length Polyhydroxyalkanoate growing. → CoA + C8:0-Medium-chain length Polyhydroxyalkanoate. | cytosol | - | WP_083214691.1 | -
DPHAPC80 | CoA + C8:0-Medium-chain length Polyhydroxyalkanoate. → (R)-Hydroxyoctanoyl-CoA + Medium-chain length Polyhydroxyalkanoate growing. | cytosol | - | - | -
3R  3 Hydroxyacyl CoANADP oxidoreductase | 3-Oxooctanoyl-CoA + H+ + NADPH ⇌ NADP+ + (R)-Hydroxyoctanoyl-CoA | cytosol | 1.1.1.36 | WP_068803057.1 | -
PHAPC100 | (R)-Hydroxydecanoyl-CoA + Medium-chain length Polyhydroxyalkanoate growing. → CoA + C10:0-Medium-chain length Polyhydroxyalkanoate. | cytosol | - | WP_083214691.1 | -
DPHAPC100 | CoA + C10:0-Medium-chain length Polyhydroxyalkanoate. → (R)-Hydroxydecanoyl-CoA + Medium-chain length Polyhydroxyalkanoate growing. | cytosol | - | - | -
3R  3 Hydroxyacyl CoANADP oxidoreductase | 3-Oxodecanoyl-CoA + H+ + NADPH ⇌ NADP+ + (R)-Hydroxydecanoyl-CoA | cytosol | 1.1.1.36 | WP_068803057.1 | -
PHAPC120 | (R)-3-Hydroxydodecanoyl-CoA + Medium-chain length Polyhydroxyalkanoate growing. → CoA + C12:0-Medium-chain length Polyhydroxyalkanoate. | cytosol | - | WP_083214691.1 | -
DPHAPC120 | CoA + C12:0-Medium-chain length Polyhydroxyalkanoate. → (R)-3-Hydroxydodecanoyl-CoA + Medium-chain length Polyhydroxyalkanoate growing. | cytosol | - | - | -
R  Hydroxyacyl CoANADP oxidoreductase | 3-Oxododecanoyl-CoA + H+ + NADPH ⇌ NADP+ + (R)-3-Hydroxydodecanoyl-CoA | cytosol | - | WP_068803057.1 | -
PHAPC121 | (R)-Hydroxydodecanoyl-5-en-CoA + Medium-chain length Polyhydroxyalkanoate growing. → CoA + C12:1-Medium-chain length Polyhydroxyalkanoate. | cytosol | - | WP_083214691.1 | -
DPHAPC121 | CoA + C12:1-Medium-chain length Polyhydroxyalkanoate. → (R)-Hydroxydodecanoyl-5-en-CoA + Medium-chain length Polyhydroxyalkanoate growing. | cytosol | - | - | -
PHAPC140 | (R)-3-hydroxytetradecanoyl-coa + Medium-chain length Polyhydroxyalkanoate growing. → CoA + C14:0-Medium-chain length Polyhydroxyalkanoate. | cytosol | - | WP_083214691.1 | -
DPHAPC140 | CoA + C14:0-Medium-chain length Polyhydroxyalkanoate. → (R)-3-hydroxytetradecanoyl-coa + Medium-chain length Polyhydroxyalkanoate growing. | cytosol | - | - | -
3R  3 Hydroxyacyl CoANADP oxidoreductase | 3-Oxotetradecanoyl-CoA + H+ + NADPH ⇌ NADP+ + (R)-3-hydroxytetradecanoyl-coa | cytosol | 1.1.1.36 | WP_068803057.1 | -
PHAPC141 | (R)-3-hydroxy-cis-myristol-7-eoyl-CoA + Medium-chain length Polyhydroxyalkanoate growing. → CoA + C14:1-Medium-chain length Polyhydroxyalkanoate. | cytosol | - | WP_083214691.1 | -
DPHAPC141 | CoA + C14:1-Medium-chain length Polyhydroxyalkanoate. → (R)-3-hydroxy-cis-myristol-7-eoyl-CoA + Medium-chain length Polyhydroxyalkanoate growing. | cytosol | - | - | -
PHAPC60 | (R)-Hydroxyhexanoyl-CoA + Medium-chain length Polyhydroxyalkanoate growing. → CoA + C6:0-Medium-chain length Polyhydroxyalkanoate | cytosol | - | WP_083214691.1 | -
DPHAPC60 | CoA + C6:0-Medium-chain length Polyhydroxyalkanoate → (R)-Hydroxyhexanoyl-CoA + Medium-chain length Polyhydroxyalkanoate growing. | cytosol | - | - | -
3R  3 Hydroxyacyl CoANADP oxidoreductase | 3-Oxohexanoyl-CoA + H+ + NADPH ⇌ NADP+ + (R)-Hydroxyhexanoyl-CoA | cytosol | 1.1.1.36 | WP_068803057.1 | -